Organism: Rattus norvegicus (translated from human by orthology)
Evidence: text mining, prediction, high-throughput screens or automatic expansion of pathway diagrams; not curated as such by hand

Text-mined or predicted regulation:
- Transcription factors without a cited paper, each regulates transcription of [this gene product]: Esr2 [ReMap, DoRothEA confidence D]; Ets1, Fos [PAZAR, DoRothEA confidence D]; Yy1 [ENCODE-proximal]

Target: Morn4
Identifier: Q5BJS9
Protein name: MORN repeat-containing protein 4